L-threonine degradation via oxydo-reductase pathway in Donghicola eburneus

Class: Amino-acid degradation. Proteins placed by automatic annotation (unreviewed entries).

Sub-pathway: glycine from L-threonine
Step 2 of 2: glycine C-acetyltransferase (EC 2.3.1.29). Genes: kbl (KARMA_3764, A0A1M4N6F8)
  glycine + acetyl-CoA = (2S)-2-amino-3-oxobutanoate + CoA [RHEA:20736]
